signalling > MAP kinases;protein > postranslational modification > kinase
Chlamydomonas reinhardtii, MapMan bin assignment (MapMan 3, JGI v5.5)

Parent bin: signalling > MAP kinases;protein > postranslational modification

Genes assigned to this bin (1):
- CHLRE_13g563733v5 (uncharacterized protein)
